Exopolysaccharide biosynthesis - Enterococcus sp. SB12
KEGG pathway enq00543
Organism: Enterococcus sp. SB12 (Prokaryotes > Bacteria > Bacilli > Enterococcus)
Projected from a reference pathway through KEGG orthologs, so not all of it need apply to this organism.
Only part of this genome's gene assignments is listed here.
Class: Metabolism > Glycan biosynthesis and metabolism

Genes
- epsC (RBL01_012080): serine O-acetyltransferase [K00640; EC 2.3.1.30]
- RBL01_008845: MraY family glycosyltransferase [K02851; EC 2.7.8.33, 2.7.8.35]
- RBL01_001685: glycosyltransferase [K11936; EC 2.4.1.-]
